AGORA2 Enterococcus sp 7L76, a genome-scale metabolic model of Enterococcus sp 7L76: subsystems with one or two reactions

Benzoate degradation
- 2-Hydroxymuconate <=> 4-Oxalocrotonate in the cytosol. 4-oxalocrotonate tautomerase (EC 5.3.2.6), encoded by 657310.3.peg.1111.
- cis,cis-Muconate + proton <=> mucolactone in the cytosol. muconate cycloisomerase (EC 5.5.1.1), encoded by 657310.3.peg.2770.

Aminobenzoate degradation
- 4-nitrophenyl phosphate(2-) + Water => proton + hydrogenphosphate + 4-Hydroxynitrobenzene, p-Nitrophenol in the cytosol. 4-Nitrophenyl phosphate phosphohydrolase (EC 3.1.3.1, 3.1.3.2, 3.1.3.41), encoded by 657310.3.peg.1957.

Tryptophan metabolism
- 2 Acetyl-CoA <=> Acetoacetyl-CoA + Coenzyme A in the cytosol. Acetyl Coenzyme A C-Acetyltransferase (EC 2.3.1.9), encoded by 657310.3.peg.1747 or 657310.3.peg.1747.

Ascorbate and aldarate metabolism
- L-ascorbate-6-phosphate + Water => 3-keto-L-gulonate-6-phosphate + proton in the cytosol. L-ascorbate 6-phosphate lactonase (EC 3.1.1.-), encoded by 657310.3.peg.2358.

Biotin metabolism
- Biotinyl-5-AMP + Diphosphate => ATP + Biotin + proton in the cytosol. biotin-[acetyl-CoA-carboxylase] ligase, irreversible (EC 6.2.1.11, 6.3.4.9, 6.3.4.10, 6.3.4.11, 6.3.4.15), encoded by 657310.3.peg.2225.
- Holocarboxylase (biotin covalent bound to Lys residue of apoC) + ATP + Bicarbonate => ADP + Carboxybiotin-carboxyl-carrier protein + proton + hydrogenphosphate in the cytosol. biotin-carboxyl-carrier-protein:carbon-dioxide ligase (ADP-forming), encoded by 657310.3.peg.1131 and 657310.3.peg.1134 and 657310.3.peg.2225.

Heme synthesis
- Coproporphyrinogen III + 2 proton + O2 => 2 Carbon dioxide + 2 Water + Protoporphyrinogen IX in the cytosol. Coproporphyrinogen Oxidase (O2 Required) (EC 1.3.3.3), encoded by 657310.3.peg.2572.
- Fe2+ + Protoporphyrin => 2 proton + Protoheme in the cytosol. Ferrochelatase, Cytosol, encoded by 657310.3.peg.344.

Nucleotide sugar metabolism
- dTTP + D-Glucose 1-phosphate + proton => dTDP-glucose(2-) + Diphosphate in the cytosol. Glucose-1-Phosphate Thymidylyltransferase (EC 2.7.7.24), encoded by 657310.3.peg.501.
- dTDP-glucose(2-) => dTDP-4-dehydro-6-deoxy-alpha-D-glucose(2-) + Water in the cytosol. DTDPglucose 4, 6-Dehydratase (EC 4.2.1.46), encoded by 657310.3.peg.499.

Urea cycle
- L-Glutamate 5-semialdehyde => 1-Pyrroline-5-carboxylate + Water + proton in the cytosol. L-Glutamate 5-Semialdehyde Dehydratase (Spontaneous), no gene assigned.
- Carbamoyl phosphate + Ornithine <=> L-citrulline + proton + hydrogenphosphate in the cytosol. ornithine carbamoyltransferase (EC 2.1.3.3), encoded by 657310.3.13_21.peg or 657310.3.869_21.peg.

Heparan sulfate degradation
- Water + Lactulose => D-Fructose + D-Galactose in the cytosol. B-galactosidase (Lactulose), encoded by 657310.3.1492_15.peg.

tRNA Charging
- ATP + L-glutamate + tRNA (Glu) => AMP + L-Glutamyl-tRNA(Glu) + Diphosphate in the cytosol. Glutamyl-tRNA synthetase (EC 6.1.1.17), encoded by 657310.3.peg.2661.

Tetrahydrobiopterin metabolism
- GTP + Water => 7,8-dihydroneopterin 3-triphosphate(4-) + Formate + proton in the cytosol. GTP Cyclohydrolase I (EC 3.5.4.16), encoded by 657310.3.2241_1.peg.

Miscellaneous
- Hydrogen peroxide + proton + Nicotinamide adenine dinucleotide - reduced <=> 2 Water + Nicotinamide adenine dinucleotide in the cytosol. NADH peroxidase, encoded by 657310.3.peg.290.

Selenoamino acid metabolism
- Water + selenomethionine <=> 2-Oxobutanoate + Methaneselenol + Ammonium in the cytosol. Cystathionine Gamma-Lyase (EC 4.4.1.1), encoded by 657310.3.1876.peg.
- ATP + Water + Selenide => AMP + hydrogenphosphate + Selenophosphate in the cytosol. Selenophosphate Synthase (EC 2.7.9.3), encoded by 657310.3.peg.859 and 657310.3.peg.860.

Biosynthesis of siderophore group nonribosomal peptides
- Water + Isochorismate => 2,3-Dihydro-2,3-dihydroxybenzoate + Pyruvate in the cytosol. isochorismatase (EC 3.3.2.1), encoded by 657310.3.peg.1738.

Unassigned
- proton + Oxaloacetate => Carbon dioxide + Pyruvate in the cytosol. Oxaloacetate Decarboxylase (EC 1.1.1.38, 1.1.1.40, 4.1.1.-, 4.1.1.3), encoded by (657310.3.peg.2425 and 657310.3.peg.2426) or (657310.3.peg.2433 and 657310.3.peg.2434).
- ATP + D-glycerate => 3-Phospho-D-glycerate + ADP + proton in the cytosol. ATP:(R)-Glycerate 3-Phosphotransferase Ec:2.7.1.31, encoded by 657310.3.peg.929.

Propanoate metabolism
- 2-Oxobutanoate + Coenzyme A => Formate + Propanoyl-CoA in the cytosol. 2-Oxobutanoate formate lyase (EC 2.3.1.54), encoded by 657310.3.peg.35.
- hydrogenphosphate + Propanoyl-CoA => Coenzyme A + Propanoyl phosphate in the cytosol. Phosphate acetyltransferase (EC 2.3.1.8), encoded by 657310.3.peg.1347.

Oxidative phosphorylation
- Water + Diphosphate => proton + 2 hydrogenphosphate in the cytosol. Inorganic Diphosphatase (EC 3.6.1.1), encoded by 657310.3.peg.32.

Plant polysaccharide degradation
- Water + Raffinose => D-Fructose + Melibiose in the cytosol. raffinose hydrolyzing enzyme (EC 3.2.1.26), encoded by 657310.3.peg.2862.

Lipoate metabolism
- ATP + Lipoate <=> lipoyl-AMP(1-) + Diphosphate in the cytosol. RE1944 (EC 2.3.1.65), encoded by 657310.3.peg.1044 or 657310.3.peg.1707 or 657310.3.peg.2377.

ROS detoxification
- 2 proton + 2 superoxide => Hydrogen peroxide + O2 in the cytosol. Superoxide Dismutase (EC 1.15.1.1), encoded by 657310.3.peg.1765.
- Hydrogen peroxide + Reduced thioredoxin => 2 Water + Oxidized thioredoxin in the cytosol. hydrogen peroxide reductase (thioredoxin) (EC 1.11.1.7), encoded by 657310.3.peg.1588 or 657310.3.peg.2725.

Lipopolysaccharide biosynthesis
- dTDP-4-dehydro-6-deoxy-L-mannose(2-) + proton + Nicotinamide adenine dinucleotide phosphate - reduced <=> dTDP-L-rhamnose + Nicotinamide adenine dinucleotide phosphate in the cytosol. dTDP-4-dehydrorhamnose reductase, reversible (EC 1.1.1.133), encoded by 657310.3.peg.498.

Others
- Water + Peptide-L-methionine + Oxidized thioredoxin <=> Peptide-L-methionine (R)-S-oxide + Reduced thioredoxin in the cytosol. Peptide-methionine thioredoxin-disulfide S-oxidoreductase, encoded by 657310.3.peg.2141.

Sulfur metabolism
- proton + Nicotinamide adenine dinucleotide phosphate - reduced + Oxidized thioredoxin <=> Nicotinamide adenine dinucleotide phosphate + Reduced thioredoxin in the cytosol. Thioredoxin reductase (EC 1.8.1.9), encoded by 657310.3.peg.1904.